EMBL GEMs Anaerorhabdus furcosa ATCC 25662, a genome-scale metabolic model of Anaerorhabdus furcosa ATCC 25662: subsystems with one or two reactions
The model file names no subsystems; reactions are grouped by the subsystem or pathway that their identifiers have in BiGG, VMH, KEGG or MetaCyc, so a group may be only a fragment of its pathway.

1. Acylphosphatase (2), EC 3.6.1.7
   Acetyl phosphate + H2O → Acetate + H+ + Phosphate  (cytosol)
   Genes: WP_078711414.1
Subsystem: Pyruvate Met

1. Adenylate kinase (d form)
   DAMP + DATP ⇌ 2 DADP  (cytosol)
   Genes: WP_078712832.1
Subsystem: Nucleotides

1. Aldehyde dehydrogenase  formaldehyde  NAD, EC 1.2.1.46
   Formaldehyde + H2O + NAD+ → Formate + 2 H+ + NADH  (cytosol)
Subsystem: Redox Metabolism

1. L-arginine transport via ABC system, EC 3.6.3.21
   ATP [cytosol] + H2O [cytosol] + L-Arginine [extracellular space] → ADP [cytosol] + L-Arginine [cytosol] + H+ [cytosol] + Phosphate [cytosol]
   Genes: WP_078710950.1 and WP_078710951.1 and WP_078710952.1
2. L-threonine transport via ABC system
   ATP [cytosol] + H2O [cytosol] + L-Threonine [extracellular space] → ADP [cytosol] + H+ [cytosol] + Phosphate [cytosol] + L-Threonine [cytosol]
   Genes: WP_078711247.1 and WP_078711248.1 and WP_078711249.1 and WP_078711250.1 and WP_078711251.1
Subsystem: ATP-driven transport

1. Benzoate CoA ligase, EC 6.2.1.25
   ATP + CoA + 4 H+ + Benzoate → AMP + Diphosphate + Benzoyl-CoA  (cytosol)
2. Benzoylsuccinyl-CoA thiolase
   CoA + 4 H+ + O-Succinylbenzoyl-CoA ⇌ Succinyl-CoA + Benzoyl-CoA  (cytosol)
Subsystem: Aromatic Compound degradation

1. Carbamate kinase, EC 2.7.2.2
   ATP + CO2 + Ammonium ⇌ ADP + Carbamoyl phosphate + 2 H+  (cytosol)
   Genes: WP_078712155.1
2. Nitrite Reductase (Menaquinole-8, periplasm)
   3 Menaquinol 8 [cytosol] + 2 H+ [periplasm] + Nitrite [periplasm] → 3 Menaquinone 8 [cytosol] + 2 H2O [periplasm] + Ammonium [periplasm]
Subsystem: Nitrogen metabolism

1. CHOLINE-SULFATASE-RXN, EC 3.1.6.6
   H2O + Choline sulfate → Choline + H+ + Sulfate  (cytosol)
   Genes: WP_078711625.1
Subsystem: Alternate Carbon and Nitrogen source, Amines and Polyamines Metabolism

1. 2-dehydro-3-deoxy-D-gluconate transport via proton symport, reversible
   2-Dehydro-3-deoxy-D-gluconate [extracellular space] + H+ [extracellular space] ⇌ 2-Dehydro-3-deoxy-D-gluconate [cytosol] + H+ [cytosol]
   Genes: WP_078711330.1
Subsystem: Secondary transporters

1. Dihydrodipicolinate reductase (NADH) reversible, EC 1.3.1.26
   2,3-Dihydrodipicolinate + H+ + NADH ⇌ NAD+ + 2,3,4,5-Tetrahydrodipicolinate  (cytosol)
Subsystem: Lysine biosynthesis

1. D Lysine2 oxoglutarate aminotransferase
   2-Oxoglutarate + D-Lysine ⇌ D-Glutamate + 6-Amino-2-oxohexanoate  (cytosol)
   Genes: WP_078710605.1
2. D Lysinepyruvate aminotransferase
   Pyruvate + D-Lysine ⇌ D-Alanine + 6-Amino-2-oxohexanoate  (cytosol)
   Genes: WP_078710605.1
Subsystem: Lysine metabolism

1. Decaprenyl synthase, EC 2.5.1.91
   Farnesyl diphosphate + 7 Isopentenyl diphosphate → 7 Diphosphate + All trans Decaprenyl diphosphate  (cytosol)
2. Undecaprenyl-diphosphate synthase
   Isopentenyl diphosphate + All trans Decaprenyl diphosphate → Diphosphate + Undecaprenyl diphosphate  (cytosol)
   Genes: WP_078712236.1
Subsystem: Polyprenyl Metabolism

1. FAO10
   ATP + 9 CoA + 7 FAD + 8 H2O + 8 NAD+ + Octadecenoate (n-C18:1) → 9 Acetyl-CoA + AMP + 7 FADH2 + 8 H+ + 8 NADH + Diphosphate  (cytosol)
2. FAS200
   3 H+ + Malonyl-CoA + 2 NADPH + Octadecanoate (n-C18:0) → CO2 + CoA + H2O + 2 NADP+ + Arachidic acid  (cytosol)
Subsystem: Fatty Acid Metabolism

1. Fatty acid biosynthesis (n-C20:0)
   3 H+ + Malonyl-[acyl-carrier protein] + 2 NADPH + Octadecanoyl-ACP (n-C18:0ACP) → Acyl carrier protein + CO2 + H2O + 2 NADP+ + Eicosanoyl-ACP (n-C20:0)  (cytosol)
Subsystem: Fatty acid synthesis

1. D Fructose 1 phosphate D glyceraldehyde 3 phosphate lyase, EC 4.1.2.13
   D-Fructose 1-phosphate ⇌ Dihydroxyacetone phosphate + D-Glyceraldehyde  (cytosol)
   Genes: WP_078710907.1 or WP_078711740.1
Subsystem: Fructose and mannose metabolism

1. FMN dependent monooxygenase  ethanesulfonate
   O2 + Ethanesulfonate + Flavin mononucleotide reduced → Acetaldehyde + FMN + H+ + H2O + Sulfite  (cytosol)
Subsystem: Phosphate and sulfur

1. Fe-enterobactin transport via ton system (extracellular)
   Fe-enterobactin [extracellular space] + H+ [periplasm] → H+ [cytosol] + Fe-enterobactin [periplasm]
2. Salmochelin S4 Fe III transport via ton system extracellular
   H+ [periplasm] + Salmochelin-S4-Fe-III [extracellular space] → H+ [cytosol] + Salmochelin-S4-Fe-III [periplasm]
Subsystem: Transport, Outer Membrane

1. FMN reductase  NADPH dependent
   FMN + H+ + NADPH → NADP+ + Flavin mononucleotide reduced  (cytosol)
   Genes: WP_078710822.1
Subsystem: Membrane bioenergetics

1. D-galactarte transport via proton symport, reversible
   D-Galactarate [extracellular space] + H+ [extracellular space] ⇌ D-Galactarate [cytosol] + H+ [cytosol]
2. 4-aminobutyrate/glutamate antiport
   4-Aminobutanoate [cytosol] + L-Glutamate [extracellular space] ⇌ L-Glutamate [cytosol] + 4-Aminobutanoate [extracellular space]
   Genes: WP_078710692.1
Subsystem: Putative Transporters

1. Glycolate oxidase, EC 1.1.3.15
   Glycolate + O2 → Glyoxylate + Hydrogen peroxide  (cytosol)
Subsystem: Glyoxylate and dicarboxylate metabolism

1. Glyoxalase I; Ni-dependent, EC 4.4.1.5
   (R)-S-Lactoylglutathione ⇌ Reduced glutathione + Methylglyoxal  (cytosol)
   Genes: WP_078711205.1
Subsystem: Calvin cycle/Pentose phosphate pathway

1. Glutathione peridoxase, EC 1.11.1.9
   2 Reduced glutathione + Hydrogen peroxide → Oxidized glutathione + 2 H2O  (cytosol)
   Genes: WP_078711072.1 or WP_078712232.1
Subsystem: Glutathione metabolism

1. HCO3 equilibration reaction, EC 4.2.1.1
   CO2 + H2O ⇌ H+ + Bicarbonate  (cytosol)
   Genes: none (spontaneous)
Subsystem: Butanoate metabolism

1. Isocitrate dehydrogenase (NAD), EC 1.1.1.41
   Isocitrate + NAD+ ⇌ 2-Oxoglutarate + CO2 + NADH  (cytosol)
   Genes: WP_078712582.1
Subsystem: Citrate cycle (TCA cycle)

1. Inositol 2-dehydrogenase, EC 1.1.1.18
   Myo-Inositol + NAD+ → H+ + NADH + 2-Inosose  (cytosol)
   Genes: WP_078711601.1
2. Pyruvate,phosphate dikinase., EC 2.7.9.1
   ATP + Phosphate + Pyruvate → AMP + H+ + Phosphoenolpyruvate + Diphosphate  (cytosol)
   Genes: WP_078712449.1
Subsystem: Central Metabolism

1. Mehler reaction, EC 1.6.3.2
   H+ + NADPH + 0.5 O2 → H2O + NADP+  (cytosol)
   Genes: WP_078711990.1
Subsystem: Photosynthesis

1. Myo Inositol 1 phosphate synthase, EC 5.5.1.4
   D-Glucose 6-phosphate → 1D-myo-Inositol 1-phosphate  (cytosol)
Subsystem: Inositol phosphate metabolism

1. NAPRTase, EC 2.4.2.11
   H+ + Nicotinate + 5-Phospho-alpha-D-ribose 1-diphosphate → Nicotinate D-ribonucleotide + Diphosphate  (cytosol)
   Genes: WP_078712007.1
Subsystem: Nicotinate and nicotinamide metabolism

1. Nucleoside diphosphate kinase  ATPIDP, EC 2.7.4.6
   ATP + IDP → ADP + ITP  (cytosol)
   Genes: WP_078711211.1
Subsystem: Purine metabolism

1. Nucleoside-triphosphatase (ATP), EC 3.6.4.9
   ATP + H2O → ADP + H+ + Phosphate  (cytosol)
   Genes: WP_078711612.1 or WP_078711879.1 or WP_078711930.1 or WP_078712374.1
2. ATP maintenance requirement, EC 3.6.1.15, 3.6.1.3, 3.6.1.5
   ATP + H2O → ADP + H+ + Phosphate  (cytosol)
   Genes: none (spontaneous)
Subsystem: Biomass and maintenance functions

1. Pyridoxal-5-phosphate synthase
   Glyceraldehyde 3-phosphate + L-Glutamine + Alpha-D-Ribose 5-phosphate → L-Glutamate + H+ + 3 H2O + Phosphate + Pyridoxal 5'-phosphate  (cytosol)
2. Ornithine transacetylase, EC 2.3.1.35
   N2-Acetyl-L-ornithine + L-Glutamate ⇌ N-Acetyl-L-glutamate + Ornithine  (cytosol)
   Genes: WP_078710974.1
Subsystem: Amino Acid Metabolism

1. Inorganic diphosphatase, EC 3.6.1.1
   H2O + Diphosphate → H+ + 2 Phosphate  (cytosol)
   Genes: WP_078711344.1
2. Inorganic triphosphatase, EC 3.6.1.25
   H2O + Inorganic triphosphate → H+ + Phosphate + Diphosphate  (cytosol)
Subsystem: Anaplerotic Reactions

1. Propionyl-CoA carboxylase, EC 6.4.1.3
   ATP + Bicarbonate + Propanoyl-CoA → ADP + H+ + (S)-Methylmalonyl-CoA + Phosphate  (cytosol)
Subsystem: Propanoate metabolism

1. Phosphoribosylpyrophosphate synthetase, EC 2.7.6.1
   ATP + Alpha-D-Ribose 5-phosphate ⇌ AMP + H+ + 5-Phospho-alpha-D-ribose 1-diphosphate  (cytosol)
   Genes: WP_078711858.1
Subsystem: Histidine metabolism

1. Pullulane hydrolysis by alpha-1,6 pullulanase and ?
   399 H2O + Pullulan (n=1200 repeat units, alpha-1,4 and alph-1,6 bounds) → 400 Maltotriose  (extracellular space)
   Genes: WP_078710754.1
Subsystem: Starch metabolism

1. Raffinose hydrolyzing enzyme, EC 3.2.1.26
   H2O + Raffinose → D-Fructose + Melibiose  (cytosol)
   Genes: WP_078711392.1
Subsystem: Raffinose Metabolism

1. Ribitol transport in via proton symporter
   H+ [extracellular space] + Ribitol [extracellular space] → H+ [cytosol] + Ribitol [cytosol]
2. Ribitol dehydrogenase, EC 1.1.1.56
   NAD+ + Ribitol ⇌ H+ + NADH + D-Ribulose  (cytosol)
Subsystem: Pentose and glucuronate interconversions

1. Sulfite reductase (ferredoxin dependent)
   8 H+ + Sulfite + 3 Ferredoxin (reduced form 4:2) → 3 H2O + Hydrogen sulfide + 3 Ferredoxin (oxidized form 4:2)  (cytosol)
Subsystem: Sulfur metabolism

1. Tag O reaction for initiation of teichoic acid
   2 H2O + UDP-N-acetyl-D-glucosamine → N-Acetyl-D-glucosamine + 2 H+ + Phosphate + UMP  (cytosol)
Subsystem: Cell wall biosynthesis

1. DTDP-4-dehydrorhamnose reductase, EC 1.1.1.133
   DTDP-L-rhamnose + NADP+ ⇌ DTDP-4-dehydro-6-deoxy-L-mannose + H+ + NADPH  (cytosol)
   Genes: WP_078711973.1
Subsystem: Lipopolysaccharide biosynthesis

1. Tryptophan transaminase, EC 2.6.1.27
   2-Oxoglutarate + L-Tryptophan ⇌ L-Glutamate + Indolepyruvate  (cytosol)
   Genes: WP_078710605.1 or WP_078710785.1 or WP_078711219.1
Subsystem: Tryptophan metabolism

1. UDP-N-acetyl-D-glucosamine 2-epimerase (Hydrolysis), EC 5.1.3.7
   H2O + UDP-N-acetyl-D-glucosamine → N-Acetyl-D-mannosamine + H+ + UDP  (cytosol)
   Genes: WP_078711467.1
Subsystem: Aminosugar metabolism